MapMan bin: Multi-process regulation > phosphatidylinositol and inositol phosphate system > degradation > SAC phosphoinositide phosphatase activities
Species: Acer truncatum
Database: MapMan bin assignment (PLAZA 5.0)
Identifier: 27.5.2.7
Parent bin: Multi-process regulation > phosphatidylinositol and inositol phosphate system > degradation
Child terms with annotated genes: Multi-process regulation > phosphatidylinositol and inositol phosphate system > degradation > SAC phosphoinositide phosphatase activities > SAC-group-I phosphoinositide 3,5-phosphatase (3); Multi-process regulation > phosphatidylinositol and inositol phosphate system > degradation > SAC phosphoinositide phosphatase activities > SAC-group-II  phosphoinositide 3-/4-phosphatase (3); Multi-process regulation > phosphatidylinositol and inositol phosphate system > degradation > SAC phosphoinositide phosphatase activities > SAC-group-III phosphoinositide phosphatase (2)

Multi-process regulation > phosphatidylinositol and inositol phosphate system > degradation > SAC phosphoinositide phosphatase activities > SAC-group-I phosphoinositide 3,5-phosphatase (3):
Atru.chr13.2382 Atru.chr7.1768 Atru.chr1.4127

Multi-process regulation > phosphatidylinositol and inositol phosphate system > degradation > SAC phosphoinositide phosphatase activities > SAC-group-II  phosphoinositide 3-/4-phosphatase (3):
Atru.chr3.982 Atru.chr8.2264 Atru.chr8.2265

Multi-process regulation > phosphatidylinositol and inositol phosphate system > degradation > SAC phosphoinositide phosphatase activities > SAC-group-III phosphoinositide phosphatase (2):
- Atru.chr4.1475
- Atru.chr4.1504
